L-leucine biosynthesis in Algoriphagus lacus

Class: Amino-acid biosynthesis. Proteins placed by automatic annotation (unreviewed entries).

Sub-pathway: L-leucine from 3-methyl-2-oxobutanoate
Step 1 of 4: 2-isopropylmalate synthase (EC 2.3.3.13). Genes: leuA (D0X99_08770, A0A418PTM5)
  3-methyl-2-oxobutanoate + acetyl-CoA + H2O = (2S)-2-isopropylmalate + CoA + H(+) [RHEA:21524]
Step 2 of 4: 3-isopropylmalate dehydratase (EC 4.2.1.33). Genes: leuD (D0X99_08780, A0A418PTL4), leuC (D0X99_08775, A0A418PTS3)
  (2R,3S)-3-isopropylmalate = (2S)-2-isopropylmalate [RHEA:32287]
Step 3 of 4: 3-isopropylmalate dehydrogenase (EC 1.1.1.85). Genes: leuB (D0X99_08790, A0A418PTN5)
  (2R,3S)-3-isopropylmalate + NAD(+) = 4-methyl-2-oxopentanoate + CO2 + NADH [RHEA:32271]
Step 4 of 4: branched-chain-amino-acid transaminase (EC 2.6.1.42). Genes: D0X99_18155 (A0A418PMK6)
  L-isoleucine + 2-oxoglutarate = (S)-3-methyl-2-oxopentanoate + L-glutamate [RHEA:24801]
  L-leucine + 2-oxoglutarate = 4-methyl-2-oxopentanoate + L-glutamate [RHEA:18321]
  L-valine + 2-oxoglutarate = 3-methyl-2-oxobutanoate + L-glutamate [RHEA:24813]
